Tetrahydrofolate biosynthesis in Trinickia dabaoshanensis

Class: Cofactor biosynthesis. Proteins placed by automatic annotation (unreviewed entries).

Sub-pathway: 7,8-dihydrofolate from 2-amino-4-hydroxy-6-hydroxymethyl-7,8-dihydropteridine diphosphate and 4-aminobenzoate
Step 2 of 2: tetrahydrofolate synthase (EC 6.3.2.17); dihydrofolate synthase (EC 6.3.2.12). Genes: C0Z18_24720 (A0A2N7VGB8)
  (6S)-5,6,7,8-tetrahydrofolyl-(gamma-L-Glu)(n) + L-glutamate + ATP = (6S)-5,6,7,8-tetrahydrofolyl-(gamma-L-Glu)(n+1) + ADP + phosphate + H(+) [RHEA:10580]
  7,8-dihydropteroate + L-glutamate + ATP = 7,8-dihydrofolate + ADP + phosphate + H(+) [RHEA:23584]
  (6R)-5,10-methylenetetrahydrofolyl-(gamma-L-Glu)(n) + L-glutamate + ATP = (6R)-5,10-methylenetetrahydrofolyl-(gamma-L-Glu)(n+1) + ADP + phosphate + H(+) [RHEA:51912]
  10-formyltetrahydrofolyl-(gamma-L-Glu)(n) + L-glutamate + ATP = 10-formyltetrahydrofolyl-(gamma-L-Glu)(n+1) + ADP + phosphate + H(+) [RHEA:51904]

Sub-pathway: 5,6,7,8-tetrahydrofolate from 7,8-dihydrofolate
Step 1 of 1: dihydrofolate reductase (EC 1.5.1.3). Genes: C0Z18_14300 (A0A2N7VQS1)
  (6S)-5,6,7,8-tetrahydrofolate + NADP(+) = 7,8-dihydrofolate + NADPH + H(+) [RHEA:15009]

Not placed at a step:
Other members. Genes: folK (C0Z18_02625, A0A2N7W132)
